RNF41
Organism: Homo sapiens
Evidence: text mining, prediction, high-throughput screens or automatic expansion of pathway diagrams; not curated as such by hand
Identifier: Q9H4P4
Protein name: E3 ubiquitin-protein ligase NRDP1

Text-mined or predicted regulation:
1. Transcription factors without a cited paper, each regulates transcription of RNF41: ATF4 [ReMap, DoRothEA confidence D]; CEBPA, CTCF, ETS1, FOXA1, GATA2, GATA3, TFAP2C, ZNF263 [PAZAR, DoRothEA confidence D]